AGORA2 Reyranella massiliensis 521: Fructose and mannose metabolism
Organism: Reyranella massiliensis 521
13 reactions and 7 genes.

reaction | equation | compartment | EC | gene rule | PMID
L-fucose isomerase | L-fucose <=> L-fuculose | cytosol | 5.3.1.25 | - | -
L-fuculokinase | ATP + L-fuculose => ADP + L-Fuculose 1-phosphate + proton | cytosol | 2.7.1.51 | - | -
L-fuculose 1-phosphate aldolase | L-Fuculose 1-phosphate <=> Dihydroxyacetone phosphate + (S)-lactaldehyde | cytosol | 4.1.2.17 | - | -
Rhamnulose-1-phosphate aldolase | L-Rhamnulose 1-phosphate <=> Dihydroxyacetone phosphate + (S)-lactaldehyde | cytosol | 4.1.2.19 | - | -
Mannose-1-Phosphate Guanylyltransferase (GDP) | GDP + proton + D-Mannose 1-phosphate => GDP-alpha-D-mannose(2-) + hydrogenphosphate | cytosol | 2.7.7.22 | BN60_RS20705 or BN60_RS06325 | -
GDP-D-Mannose Dehydratase | GDP-alpha-D-mannose(2-) => GDP-4-dehydro-6-deoxy-alpha-D-mannose(2-) + Water | cytosol | 4.2.1.47 | BN60_RS20755 | -
GDP-L-Fucose Synthase | GDP-4-dehydro-6-deoxy-alpha-D-mannose(2-) + proton + Nicotinamide adenine dinucleotide phosphate - reduced => GDP-L-fucose(2-) + Nicotinamide adenine dinucleotide phosphate | cytosol | 1.1.1.271 | BN60_RS20750 | -
Phosphomannomutase | D-Mannose 1-phosphate <=> D-Mannose 6-phosphate | cytosol | 5.4.2.8 | BN60_RS08085 | -
Mannose-6-Phosphate Isomerase | D-Mannose 6-phosphate <=> D-Fructose 6-phosphate | cytosol | 5.3.1.8 | BN60_RS08295 | -
L-rhamnose isomerase | L-Rhamnose <=> L-Rhamnulose | cytosol | 5.3.1.14 | - | -
rhamnulokinase | ATP + L-Rhamnulose => ADP + proton + L-Rhamnulose 1-phosphate | cytosol | 2.7.1.5 | - | -
D-Sorbitol Dehydrogenase (D-Fructose Producing) | Nicotinamide adenine dinucleotide + D-glucitol => D-Fructose + proton + Nicotinamide adenine dinucleotide - reduced | cytosol | 1.1.1.14, 1.1.1.15 | - | -
Hexokinase (D-Fructose:ATP) | ATP + D-Fructose => ADP + D-Fructose 6-phosphate + proton | cytosol | 2.7.1.1, 2.7.1.4 | BN60_RS25765 | -